Phospholipid biosynthesis in Algibacter luteus HNIBRBA226

Genome GCF_030344935.1 (Bacteroidota); 5 of 8 orthologous groups present.

- PlsC, 1-acyl-sn-glycerol-3-phosphate acyltransferase (COG0204; EC 2.3.1.51): O5O44_RS01885 (WP_289195513.1, 245 aa), O5O44_RS02110 (WP_289195549.1, 245 aa), O5O44_RS05340 (WP_289196039.1, 269 aa), O5O44_RS09075 (WP_289194061.1, 182 aa), O5O44_RS12065 (WP_289194571.1, 343 aa)
  a 1-acyl-sn-glycero-3-phosphate + an acyl-CoA = a 1,2-diacyl-sn-glycero-3-phosphate + CoA
- Cls, Phosphatidylserine/phosphatidylglycerophosphate/cardiolipin synthase (COG1502; EC 2.7.8.8): O5O44_RS05760 (WP_289196105.1, 484 aa), O5O44_RS07510 (WP_289196388.1, 293 aa), O5O44_RS14695 (WP_289194983.1, 381 aa)
  a CDP-1,2-diacyl-sn-glycerol + L-serine = a 1,2-diacyl-sn-glycero-3-phospho-L-serine + CMP + H(+)
- Psd, Phosphatidylserine decarboxylase (COG0688; EC 4.1.1.65): O5O44_RS13050 (WP_289194714.1, 218 aa)
  a 1,2-diacyl-sn-glycero-3-phospho-L-serine + H(+) = a 1,2-diacyl-sn-glycero-3-phosphoethanolamine + CO2
- PgsA, Phosphatidylglycerophosphate synthase (COG0558; EC 2.7.8.5): O5O44_RS11085 (WP_289194417.1, 202 aa)
  a CDP-1,2-diacyl-sn-glycerol + sn-glycerol 3-phosphate = a 1,2-diacyl-sn-glycero-3-phospho-(1'-sn-glycero-3'-phosphate) + CMP + H(+)
- PgpB, Membrane-associated phospholipid phosphatase (COG0671; EC 3.1.3.27): O5O44_RS07960 (WP_289193839.1, 191 aa), O5O44_RS10920 (WP_289194388.1, 219 aa)
  a 1,2-diacyl-sn-glycero-3-phospho-(1'-sn-glycero-3'-phosphate) + H2O = a 1,2-diacyl-sn-glycero-3-phospho-(1'-sn-glycerol) + phosphate
Not found in this genome: PlsB (COG2937), CdsA (COG0575), PgpA (COG1267)
